L-arginine biosynthesis in Streptomyces fungicidicus

Class: Amino-acid biosynthesis. Proteins placed by automatic annotation (unreviewed entries).

Sub-pathway: N(2)-acetyl-L-ornithine from L-glutamate
Step 1 of 4: amino-acid N-acetyltransferase (EC 2.3.1.1); glutamate N-acetyltransferase (EC 2.3.1.35). Genes: argJ (CNQ36_06575, A0A494UKR0)
  L-glutamate + acetyl-CoA = N-acetyl-L-glutamate + CoA + H(+) [RHEA:24292]
  N(2)-acetyl-L-ornithine + L-glutamate = N-acetyl-L-glutamate + L-ornithine [RHEA:15349]
Step 2 of 4: acetylglutamate kinase (EC 2.7.2.8). Genes: argB (CNQ36_06570, A0A494UWQ2)
  N-acetyl-L-glutamate + ATP = N-acetyl-L-glutamyl 5-phosphate + ADP [RHEA:14629]
Step 3 of 4: N-acetyl-gamma-glutamyl-phosphate reductase (EC 1.2.1.38). Genes: argC (CNQ36_06580, A0A494UX96)
  N-acetyl-L-glutamate 5-semialdehyde + phosphate + NADP(+) = N-acetyl-L-glutamyl 5-phosphate + NADPH + H(+) [RHEA:21588]
Step 4 of 4: acetylornithine transaminase (EC 2.6.1.11). Genes: argD (CNQ36_06565, A0A494UZH5)
  N(2)-acetyl-L-ornithine + 2-oxoglutarate = N-acetyl-L-glutamate 5-semialdehyde + L-glutamate [RHEA:18049]

Sub-pathway: carbamoyl phosphate from bicarbonate
Step 1 of 1: carbamoyl-phosphate synthase (glutamine-hydrolyzing) (EC 6.3.5.5). Genes: carA (CNQ36_05935, A0A494UKH2)
  hydrogencarbonate + L-glutamine + 2 ATP + H2O = carbamoyl phosphate + L-glutamate + 2 ADP + phosphate + 2 H(+) [RHEA:18633]
  L-glutamine + H2O = L-glutamate + NH4(+) [RHEA:15889]
Step 1 of 1: carbamoyl-phosphate synthase (glutamine-hydrolyzing) (EC 6.3.5.5); carbamoyl-phosphate synthase (ammonia) (EC 6.3.4.16). Genes: carB (CNQ36_05930, A0A494UWE8)
  hydrogencarbonate + L-glutamine + 2 ATP + H2O = carbamoyl phosphate + L-glutamate + 2 ADP + phosphate + 2 H(+) [RHEA:18633]
  hydrogencarbonate + NH4(+) + 2 ATP = carbamoyl phosphate + 2 ADP + phosphate + 2 H(+) [RHEA:18029]

Sub-pathway: L-arginine from L-ornithine and carbamoyl phosphate
Step 2 of 3: argininosuccinate synthase (EC 6.3.4.5). Genes: argG (CNQ36_06530, A0A494UJS1)
  L-citrulline + L-aspartate + ATP = 2-(N(omega)-L-arginino)succinate + AMP + diphosphate + H(+) [RHEA:10932]
Step 3 of 3: argininosuccinate lyase (EC 4.3.2.1). Genes: argH (CNQ36_06525, A0A494UIW9)
  2-(N(omega)-L-arginino)succinate = fumarate + L-arginine [RHEA:24020]

Not placed at a step:
Other members. Genes: argR (CNQ36_06560, A0A494UP19)
